FAD biosynthesis in Eubacterium oxidoreducens

Class: Cofactor biosynthesis. Proteins placed by automatic annotation (unreviewed entries).

Sub-pathway: FAD from FMN
Step 1 of 1: FAD synthase (EC 2.7.7.2); riboflavin kinase (EC 2.7.1.26). Genes: SAMN02910417_00770 (A0A1G6ANK4)
  FMN + ATP + H(+) = FAD + diphosphate [RHEA:17237]
  riboflavin + ATP = FMN + ADP + H(+) [RHEA:14357]
